Phospholipid biosynthesis in Steroidobacter denitrificans DSM 18526

Genome GCF_001579945.1 (Gammaproteobacteria); 7 of 8 orthologous groups present.

- PlsB, Glycerol-3-phosphate O-acyltransferase (COG2937; EC 2.3.1.15): ACG33_RS12220 (WP_066921558.1, 815 aa)
- PlsC, 1-acyl-sn-glycerol-3-phosphate acyltransferase (COG0204; EC 2.3.1.51): ACG33_RS15485 (WP_066922580.1, 241 aa)
- CdsA, CDP-diglyceride synthetase (COG0575; EC 2.7.7.41): ACG33_RS09655 (WP_066920735.1, 270 aa)
- Cls, Phosphatidylserine/phosphatidylglycerophosphate/cardiolipin synthase (COG1502; EC 2.7.8.8): ACG33_RS00910 (WP_157071615.1, 526 aa), ACG33_RS13495 (WP_083536951.1, 486 aa)
- Psd, Phosphatidylserine decarboxylase (COG0688; EC 4.1.1.65): ACG33_RS10400 (WP_066920986.1, 294 aa)
- PgsA, Phosphatidylglycerophosphate synthase (COG0558; EC 2.7.8.5): ACG33_RS04150 (WP_083536432.1, 190 aa), ACG33_RS08045 (WP_066920209.1, 200 aa)
- PgpA, Phosphatidylglycerophosphatase A (COG1267; EC 3.1.3.27): ACG33_RS10470 (WP_066921008.1, 166 aa)
Not found in this genome: PgpB (COG0671)
